One subsystem of Lelliottia_amnigena_S18_bc18_testmultiplegenomes (TheMEMOLab/SalmonMicrobialGenomeAtlas_SMGA), a genome-scale metabolic model of Lelliottia amnigena: 35 reactions and 17 genes.
The model file names no subsystems; reactions are grouped by the subsystem or pathway that their identifiers have in BiGG, VMH, KEGG or MetaCyc, so a group may be only a fragment of its pathway.

1. Acetyl CoA carbon dioxide ligase ADP forming, EC 6.4.1.2
   ATP + Bicarbonate + Acetyl-CoA => H+ + ADP + Phosphate + Malonyl CoA  (cytosol)
   Genes: Lelliottia_amnigena_S18_bc18__testmultiplegenomes.RAST.CDS.3707 or Lelliottia_amnigena_S18_bc18__testmultiplegenomes.RAST.CDS.1326

2. Malonyl CoA acyl carrier protein S malonyltransferase, EC 2.3.1.39, 2.3.1.85, 2.3.1.86
   H+ + Malonyl CoA + ACP <=> Coenzyme A + Malonyl-[acyl-carrier protein]  (cytosol)
   Genes: Lelliottia_amnigena_S18_bc18__testmultiplegenomes.RAST.CDS.4624 or (Lelliottia_amnigena_S18_bc18__testmultiplegenomes.RAST.CDS.2381 or Lelliottia_amnigena_S18_bc18__testmultiplegenomes.RAST.CDS.4621 or Lelliottia_amnigena_S18_bc18__testmultiplegenomes.RAST.CDS.4622)

3. Octanoyl acyl carrier protein malonyl acyl carrier protein C acyltransferase decarboxylating, EC 2.3.1.179, 2.3.1.180, 2.3.1.41
   Octanoyl-ACP (n-C8:0ACP) + Malonyl-[acyl-carrier protein] => CO2 + 3 Oxodecanoyl acyl carrier protein + ACP  (cytosol)
   Genes: Lelliottia_amnigena_S18_bc18__testmultiplegenomes.RAST.CDS.1333 or Lelliottia_amnigena_S18_bc18__testmultiplegenomes.RAST.CDS.4625

4. 3R 3 Hydroxydecanoyl acyl carrier protein NADP plus oxidoreductase, EC 1.1.1.100, 2.3.1.85, 2.3.1.86
   Nicotinamide adenine dinucleotide phosphate + 3R 3 Hydroxydecanoyl acyl carrier protein <=> H+ + Nicotinamide adenine dinucleotide phosphate - reduced + 3 Oxodecanoyl acyl carrier protein  (cytosol)
   Genes: Lelliottia_amnigena_S18_bc18__testmultiplegenomes.RAST.CDS.4623

5. acetyl CoA acyl carrier protein S acetyltransferase, EC 2.3.1.179, 2.3.1.180, 2.3.1.38
   Acetyl-CoA + ACP <=> Coenzyme A + Acetyl-ACP  (cytosol)
   Genes: Lelliottia_amnigena_S18_bc18__testmultiplegenomes.RAST.CDS.4624

6. Acyl acyl carrier protein malonyl acyl carrier protein C acyltransferase decarboxylating, EC 2.3.1.179, 2.3.1.180, 2.3.1.41
   Malonyl-[acyl-carrier protein] + Acetyl-ACP => CO2 + Acetoacetyl-ACP + ACP  (cytosol)
   Genes: Lelliottia_amnigena_S18_bc18__testmultiplegenomes.RAST.CDS.1333 or Lelliottia_amnigena_S18_bc18__testmultiplegenomes.RAST.CDS.4625

7. Acyl carrier protein acetyltransferase
   H+ + Coenzyme A + Palmitoyl-ACP (n-C16:0ACP) <=> Palmitoyl-CoA (n-C16:0CoA) + ACP  (cytosol)
   Genes: Lelliottia_amnigena_S18_bc18__testmultiplegenomes.RAST.CDS.2381 or Lelliottia_amnigena_S18_bc18__testmultiplegenomes.RAST.CDS.4621 or Lelliottia_amnigena_S18_bc18__testmultiplegenomes.RAST.CDS.4622

8. 3R 3 Hydroxybutanoyl acyl carrier protein NADP plus oxidoreductase, EC 1.1.1.100, 2.3.1.85, 2.3.1.86
   Nicotinamide adenine dinucleotide phosphate + 3R 3 Hydroxybutanoyl acyl carrier protein <=> Nicotinamide adenine dinucleotide phosphate - reduced + Acetoacetyl-ACP  (cytosol)
   Genes: Lelliottia_amnigena_S18_bc18__testmultiplegenomes.RAST.CDS.4623

9. Tetradecanoyl acyl carrier protein malonyl acyl carrier protein C acyltransferase decarboxylating, EC 2.3.1.179, 2.3.1.180, 2.3.1.41
   Myristoyl-ACP (n-C14:0ACP) + Malonyl-[acyl-carrier protein] => CO2 + 3 Oxohexadecanoyl acp + ACP  (cytosol)
   Genes: Lelliottia_amnigena_S18_bc18__testmultiplegenomes.RAST.CDS.1333 or Lelliottia_amnigena_S18_bc18__testmultiplegenomes.RAST.CDS.4625

10. 3R 3 Hydroxypalmitoyl acyl carrier protein NADP plus oxidoreductase, EC 1.1.1.100, 2.3.1.85, 2.3.1.86
   Nicotinamide adenine dinucleotide phosphate + 3R 3 Hydroxypalmitoyl acyl carrier protein <=> Nicotinamide adenine dinucleotide phosphate - reduced + 3 Oxohexadecanoyl acp  (cytosol)
   Genes: Lelliottia_amnigena_S18_bc18__testmultiplegenomes.RAST.CDS.4623

11. dodecanoyl acyl carrier protein malonyl acyl carrier protein C acyltransferase decarboxylating, EC 2.3.1.179, 2.3.1.180, 2.3.1.41
   Dodecanoyl-ACP (n-C12:0ACP) + Malonyl-[acyl-carrier protein] => CO2 + 3 Oxotetradecanoyl acyl carrier protein + ACP  (cytosol)
   Genes: Lelliottia_amnigena_S18_bc18__testmultiplegenomes.RAST.CDS.1333 or Lelliottia_amnigena_S18_bc18__testmultiplegenomes.RAST.CDS.4625

12. 3R 3 Hydroxytetradecanoyl acyl carrier protein NADP plus oxidoreductase, EC 1.1.1.100, 2.3.1.85, 2.3.1.86
   Nicotinamide adenine dinucleotide phosphate + (R)-3-Hydroxytetradecanoyl-[acyl-carrier protein] <=> Nicotinamide adenine dinucleotide phosphate - reduced + 3 Oxotetradecanoyl acyl carrier protein  (cytosol)
   Genes: Lelliottia_amnigena_S18_bc18__testmultiplegenomes.RAST.CDS.4623

13. butyryl acyl carrier protein malonyl acyl carrier protein C acyltransferase decarboxylating, EC 2.3.1.179, 2.3.1.180, 2.3.1.41
   Butyryl-ACP (n-C4:0ACP) + Malonyl-[acyl-carrier protein] => CO2 + 3 Oxohexanoyl acyl carrier protein + ACP  (cytosol)
   Genes: Lelliottia_amnigena_S18_bc18__testmultiplegenomes.RAST.CDS.1333 or Lelliottia_amnigena_S18_bc18__testmultiplegenomes.RAST.CDS.4625

14. 3R 3 Hydroxyhexanoyl acyl carrier protein NADP plus oxidoreductase, EC 1.1.1.100, 2.3.1.85, 2.3.1.86
   Nicotinamide adenine dinucleotide phosphate + 3 Hydroxyhexanoyl acp <=> Nicotinamide adenine dinucleotide phosphate - reduced + 3 Oxohexanoyl acyl carrier protein  (cytosol)
   Genes: Lelliottia_amnigena_S18_bc18__testmultiplegenomes.RAST.CDS.4623

15. Decanoyl acyl carrier protein malonyl acyl carrier protein C acyltransferase decarboxylating, EC 2.3.1.179, 2.3.1.180, 2.3.1.41
   Decanoyl-ACP (n-C10:0ACP) + Malonyl-[acyl-carrier protein] => CO2 + 3 Oxododecanoyl acyl carrier protein + ACP  (cytosol)
   Genes: Lelliottia_amnigena_S18_bc18__testmultiplegenomes.RAST.CDS.1333 or Lelliottia_amnigena_S18_bc18__testmultiplegenomes.RAST.CDS.4625

16. 3R 3 Hydroxydodecanoyl acyl carrier protein NADP plus oxidoreductase, EC 1.1.1.100, 2.3.1.85, 2.3.1.86
   Nicotinamide adenine dinucleotide phosphate + 3 Hydroxydodecanoyl acyl carrier protein <=> Nicotinamide adenine dinucleotide phosphate - reduced + 3 Oxododecanoyl acyl carrier protein  (cytosol)
   Genes: Lelliottia_amnigena_S18_bc18__testmultiplegenomes.RAST.CDS.4623

17. hexanoyl acyl carrier protein malonyl acyl carrier protein C acyltransferase decarboxylating, EC 2.3.1.179, 2.3.1.180, 2.3.1.41
   H+ + Hexanoyl-ACP (n-C6:0ACP) + Malonyl-[acyl-carrier protein] => CO2 + 3 Oxooctanoyl acyl carrier protein + ACP  (cytosol)
   Genes: Lelliottia_amnigena_S18_bc18__testmultiplegenomes.RAST.CDS.1333 or Lelliottia_amnigena_S18_bc18__testmultiplegenomes.RAST.CDS.4625

18. 3R 3 Hydroxyoctanoyl acyl carrier protein NADP plus oxidoreductase, EC 1.1.1.100, 2.3.1.85, 2.3.1.86
   Nicotinamide adenine dinucleotide phosphate + 3 Hydroxyoctanoyl acyl carrier protein <=> H+ + Nicotinamide adenine dinucleotide phosphate - reduced + 3 Oxooctanoyl acyl carrier protein  (cytosol)
   Genes: Lelliottia_amnigena_S18_bc18__testmultiplegenomes.RAST.CDS.4623

19. FabH, EC 2.3.1.180
   Acetyl-CoA + Malonyl-[acyl-carrier protein] => CO2 + Coenzyme A + Acetoacetyl-ACP  (cytosol)
   Genes: Lelliottia_amnigena_S18_bc18__testmultiplegenomes.RAST.CDS.4619 or Lelliottia_amnigena_S18_bc18__testmultiplegenomes.RAST.CDS.4620

20. Palmitate CoA ligase AMP forming, EC 6.2.1.3
   ATP + Coenzyme A + Hexadecanoate (n-C16:0) => H+ + Diphosphate + AMP + Palmitoyl-CoA (n-C16:0CoA)  (cytosol)
   Genes: Lelliottia_amnigena_S18_bc18__testmultiplegenomes.RAST.CDS.4972 or Lelliottia_amnigena_S18_bc18__testmultiplegenomes.RAST.CDS.4971 or Lelliottia_amnigena_S18_bc18__testmultiplegenomes.RAST.CDS.600

21. 3R 3 Hydroxybutanoyl acyl carrier protein hydro lyase, EC 4.2.1.58
   3R 3 Hydroxybutanoyl acyl carrier protein <=> H2O + But-2-enoyl-[acyl-carrier protein]  (cytosol)
   Genes: Lelliottia_amnigena_S18_bc18__testmultiplegenomes.RAST.CDS.3702 or Lelliottia_amnigena_S18_bc18__testmultiplegenomes.RAST.CDS.4466

22. Butyryl acyl carrier protein malonyl CoA C acyltransferasedecarboxylating oxoacyl and enoyl reducing, EC 1.3.1.9, 2.3.1.86
   2 H+ + Nicotinamide adenine dinucleotide - reduced + But-2-enoyl-[acyl-carrier protein] => Nicotinamide adenine dinucleotide + Butyryl-ACP (n-C4:0ACP)  (cytosol)
   Genes: Lelliottia_amnigena_S18_bc18__testmultiplegenomes.RAST.CDS.314

23. 3R 3 Hydroxybutanoyl acyl carrier protein hydro lyase, EC 2.3.1.85, 2.3.1.86, 4.2.1.58
   3 Hydroxyhexanoyl acp <=> H2O + Trans Hex 2 enoyl acp  (cytosol)
   Genes: Lelliottia_amnigena_S18_bc18__testmultiplegenomes.RAST.CDS.3702 or Lelliottia_amnigena_S18_bc18__testmultiplegenomes.RAST.CDS.4466

24. Hexanoyl acyl carrier protein malonyl CoA C acyltransferasedecarboxylating oxoacyl and enoyl reducing, EC 1.3.1.9, 2.3.1.86
   H+ + Nicotinamide adenine dinucleotide - reduced + Trans Hex 2 enoyl acp => Nicotinamide adenine dinucleotide + Hexanoyl-ACP (n-C6:0ACP)  (cytosol)
   Genes: Lelliottia_amnigena_S18_bc18__testmultiplegenomes.RAST.CDS.314

25. 3R 3 Hydroxybutanoyl acyl carrier protein hydro lyase, EC 2.3.1.85, 2.3.1.86, 4.2.1.58
   3 Hydroxydodecanoyl acyl carrier protein <=> H2O + Trans Dodec 2 enoyl acyl carrier protein  (cytosol)
   Genes: Lelliottia_amnigena_S18_bc18__testmultiplegenomes.RAST.CDS.3702 or Lelliottia_amnigena_S18_bc18__testmultiplegenomes.RAST.CDS.4466

26. Dodecanoyl acyl carrier protein malonyl CoA C acyltransferasedecarboxylating oxoacyl and enoyl reducing, EC 1.3.1.9, 2.3.1.86
   2 H+ + Nicotinamide adenine dinucleotide - reduced + Trans Dodec 2 enoyl acyl carrier protein => Nicotinamide adenine dinucleotide + Dodecanoyl-ACP (n-C12:0ACP)  (cytosol)
   Genes: Lelliottia_amnigena_S18_bc18__testmultiplegenomes.RAST.CDS.314

27. 3R 3 Hydroxypalmitoyl acyl carrier protein hydro lyase, EC 2.3.1.85, 2.3.1.86, 4.2.1.61
   3R 3 Hydroxypalmitoyl acyl carrier protein <=> H2O + Trans-Hexadec-2-enoyl-[acyl-carrier protein]  (cytosol)
   Genes: Lelliottia_amnigena_S18_bc18__testmultiplegenomes.RAST.CDS.3702 or Lelliottia_amnigena_S18_bc18__testmultiplegenomes.RAST.CDS.4466

28. Hexadecanoyl acyl carrier protein malonyl CoA C acyltransferasedecarboxylating oxoacyl and enoyl reducing, EC 1.3.1.9, 2.3.1.86
   H+ + Nicotinamide adenine dinucleotide - reduced + Trans-Hexadec-2-enoyl-[acyl-carrier protein] => Nicotinamide adenine dinucleotide + Palmitoyl-ACP (n-C16:0ACP)  (cytosol)
   Genes: Lelliottia_amnigena_S18_bc18__testmultiplegenomes.RAST.CDS.314

29. 3R 3 Hydroxybutanoyl acyl carrier protein hydro lyase, EC 2.3.1.85, 2.3.1.86, 4.2.1.58
   3R 3 Hydroxydecanoyl acyl carrier protein <=> H2O + H+ + Trans Dec 2 enoyl acyl carrier protein  (cytosol)
   Genes: Lelliottia_amnigena_S18_bc18__testmultiplegenomes.RAST.CDS.4466

30. Decanoyl acyl carrier protein malonyl CoA C acyltransferasedecarboxylating oxoacyl and enoyl reducing, EC 1.3.1.9, 2.3.1.86
   2 H+ + Nicotinamide adenine dinucleotide - reduced + Trans Dec 2 enoyl acyl carrier protein => Nicotinamide adenine dinucleotide + Decanoyl-ACP (n-C10:0ACP)  (cytosol)
   Genes: Lelliottia_amnigena_S18_bc18__testmultiplegenomes.RAST.CDS.314

31. decenoyl acyl carrier protein delta2 trans delta3 cis isomerase, EC 5.3.3.14
   Trans Dec 2 enoyl acyl carrier protein <=> cis-3-Decenoyl-[acyl-carrier protein]  (cytosol)
   Genes: Lelliottia_amnigena_S18_bc18__testmultiplegenomes.RAST.CDS.4466 or Lelliottia_amnigena_S18_bc18__testmultiplegenomes.RAST.CDS.4466

32. 3R 3 Hydroxybutanoyl acyl carrier protein hydro lyase, EC 2.3.1.85, 2.3.1.86, 4.2.1.58
   3 Hydroxyoctanoyl acyl carrier protein <=> H2O + Trans Oct 2 enoyl acp  (cytosol)
   Genes: Lelliottia_amnigena_S18_bc18__testmultiplegenomes.RAST.CDS.3702 or Lelliottia_amnigena_S18_bc18__testmultiplegenomes.RAST.CDS.4466

33. Octanoyl acyl carrier protein malonyl CoA C acyltransferasedecarboxylating oxoacyl and enoyl reducing, EC 1.3.1.9, 2.3.1.86
   H+ + Nicotinamide adenine dinucleotide - reduced + Trans Oct 2 enoyl acp => Nicotinamide adenine dinucleotide + Octanoyl-ACP (n-C8:0ACP)  (cytosol)
   Genes: Lelliottia_amnigena_S18_bc18__testmultiplegenomes.RAST.CDS.314

34. 3R 3 Hydroxypalmitoyl acyl carrier protein hydro lyase, EC 2.3.1.85, 2.3.1.86, 4.2.1.59
   (R)-3-Hydroxytetradecanoyl-[acyl-carrier protein] <=> H2O + Trans-Tetradec-2-enoyl-[acyl-carrier protein]  (cytosol)
   Genes: Lelliottia_amnigena_S18_bc18__testmultiplegenomes.RAST.CDS.4466

35. Tetradecanoyl acyl carrier protein malonyl CoA C acyltransferasedecarboxylating oxoacyl and enoyl reducing, EC 1.3.1.9, 2.3.1.86
   2 H+ + Nicotinamide adenine dinucleotide - reduced + Trans-Tetradec-2-enoyl-[acyl-carrier protein] => Nicotinamide adenine dinucleotide + Myristoyl-ACP (n-C14:0ACP)  (cytosol)
   Genes: Lelliottia_amnigena_S18_bc18__testmultiplegenomes.RAST.CDS.314

Subsystem: Fatty acid biosynthesis